superpathway of glyoxylate cycle and fatty acid degradation

Organism: Malus domestica
Source: MdomesticaCyc enzyme list, placed on PMN pathways by enzyme name (computationally predicted pathway/genome database)

Reaction steps:
1. fumarate + H2O <=> (S)-malate (EC 4.2.1.2; FUMHYDR-RXN)
   enzyme: fumarase C, encoded by MD03G1292300, MD00G1140200, MD01G1075600
   follows step 13
[fatty acid β-oxidation II (peroxisome)]
2. a 2,3,4-saturated fatty acid + coenzyme A + ATP => a 2,3,4-saturated fatty acyl CoA + diphosphate + AMP (EC 6.2.1; ACYLCOASYN-RXN)
   no enzyme is linked to this step in the database
3. a 2,3,4-saturated fatty acyl CoA + dioxygen => a (2E)-2-enoyl-CoA + hydrogen peroxide (EC 1.3.3.6; RXN-11026)
   enzyme: acyl-CoA oxidase, encoded by MD04G1060500, MD04G1155700, MD09G1241300, MD09G1241400, MD09G1241500, MD12G1169800, MD12G1169900, MD12G1170600, MD12G1170700, MD13G1127300, MD15G1327100, MD17G1234100, MD00G1080100, MD01G1026400
4. a (2E)-2-enoyl-CoA + H2O <=> a 2,3,4-saturated (3S)-3-hydroxyacyl-CoA (EC 4.2.1.17; ENOYL-COA-HYDRAT-RXN)
   enzyme: enoyl-CoA hydratase, encoded by MD02G1043100, MD02G1043200, MD02G1043300, MD02G1229900, MD07G1169300, MD13G1166700, MD15G1040200, MD15G1181900, MD16G1166400
5. a 2,3,4-saturated (3S)-3-hydroxyacyl-CoA + NAD+ <=> a 2,3,4-saturated 3-oxoacyl-CoA + NADH + H+ (EC 1.1.1.35; OHACYL-COA-DEHYDROG-RXN)
   enzyme: 3-hydroxyacyl-CoA dehydrogenase, encoded by MD02G1043100, MD02G1043200, MD02G1043300, MD13G1166700, MD15G1181900, MD16G1107300, MD16G1166400
6. a 2,3,4-saturated 3-oxoacyl-CoA + coenzyme A => a 2,3,4-saturated fatty acyl CoA + acetyl-CoA (EC 2.3.1.16; KETOACYLCOATHIOL-RXN)
   enzyme: Acetyl-CoA C-acyltransferase, encoded by MD04G1003800, MD05G1179100, MD06G1073900, MD06G1074100, MD10G1167800, MD10G1168400, MD15G1364500
[glyoxylate cycle]
7. acetyl-CoA + H2O + oxaloacetate => citrate + coenzyme A + H+ (EC 2.3.3.3, 2.3.3.16, 2.3.3.1; CITSYN-RXN)
   enzyme: citrate synthase, encoded by MD02G1319300, MD09G1156400, MD12G1118200, MD17G1142900, MD00G1055300
   follows step 12
8. citrate <=> cis-aconitate + H2O (EC 4.2.1.3; ACONITATEDEHYDR-RXN)
   enzyme: aconitase, encoded by MD02G1123700, MD03G1199800, MD03G1199900, MD09G1108800, MD15G1237700, MD17G1096700
9. cis-aconitate + H2O <=> D-threo-isocitrate (EC 4.2.1.3; ACONITATEHYDR-RXN)
   enzyme: aconitase, encoded by MD02G1123700, MD03G1199800, MD03G1199900, MD09G1108800, MD15G1237700, MD17G1096700
10. D-threo-isocitrate => glyoxylate + succinate (EC 4.1.3.1; ISOCIT-CLEAV-RXN)
   enzyme: isocitrate lyase, encoded by MD09G1106500, MD17G1094300
11. acetyl-CoA + H2O + glyoxylate => H+ + (S)-malate + coenzyme A (EC 2.3.3.9; MALSYN-RXN)
   enzyme: malate synthase A, encoded by MD06G1147700, MD14G1161700, MD14G1161800
12. (S)-malate + NAD+ <=> oxaloacetate + NADH + H+ (EC 1.1.1.37; MALATE-DEH-RXN)
   enzyme: malate dehydrogenase, encoded by MD02G1064800, MD02G1194500, MD02G1243100, MD03G1240100, MD04G1101300, MD05G1112700, MD05G1238800, MD06G1026000, MD06G1193800, MD07G1073300, MD07G1263100, MD08G1111500, MD08G1194900, MD09G1203300, MD09G1256600, MD10G1115300, MD10G1216900, MD11G1259400, MD13G1214000, MD13G1268800, MD15G1091000, MD15G1190900, MD15G1195500, MD15G1304800, MD16G1219000, MD17G1077700, MD17G1097700, MD17G1184200, MD01G1052400, MD01G1083300
13. an electron-transfer quinone + succinate [in] <=> an electron-transfer quinol + fumarate [in] (EC 1.3.5.1; RXN-14971; location: inner membrane (sensu Gram-negative Bacteria))
   enzyme: succinate dehydrogenase, encoded by MD02G1148900, MD03G1160100, MD04G1229600, MD06G1180200, MD07G1146600, MD08G1103900, MD09G1019100, MD11G1175100, MD11G1291100, MD14G1185300, MD15G1085100, MD15G1263800, MD15G1326000, MD17G1019700, MD17G1159200, MD17G1159300, MD17G1160200, MD17G1182200, MD01G1077100
   follows step 10
14. oxaloacetate + ATP <=> CO2 + phosphoenolpyruvate + ADP (EC 4.1.1.49; PEPCARBOXYKIN-RXN)
   enzyme: phosphoenolpyruvate carboxykinase (ATP), encoded by MD04G1109800, MD07G1310100, MD08G1207000, MD10G1043800, MD13G1249600, MD15G1391200, MD15G1405400, MD17G1274500, MD01G1046200
   follows step 12

Genes (108): MD03G1292300, MD00G1140200, MD01G1075600, MD04G1060500, MD04G1155700, MD09G1241300, MD09G1241400, MD09G1241500, MD12G1169800, MD12G1169900, MD12G1170600, MD12G1170700, MD13G1127300, MD15G1327100, MD17G1234100, MD00G1080100, MD01G1026400, MD02G1043100, MD02G1043200, MD02G1043300, MD02G1229900, MD07G1169300, MD13G1166700, MD15G1040200, MD15G1181900, MD16G1166400, MD16G1107300, MD04G1003800, MD05G1179100, MD06G1073900, MD06G1074100, MD10G1167800, MD10G1168400, MD15G1364500, MD02G1319300, MD09G1156400, MD12G1118200, MD17G1142900, MD00G1055300, MD02G1123700, MD03G1199800, MD03G1199900, MD09G1108800, MD15G1237700, MD17G1096700, MD09G1106500, MD17G1094300, MD06G1147700, MD14G1161700, MD14G1161800, MD02G1064800, MD02G1194500, MD02G1243100, MD03G1240100, MD04G1101300, MD05G1112700, MD05G1238800, MD06G1026000, MD06G1193800, MD07G1073300, MD07G1263100, MD08G1111500, MD08G1194900, MD09G1203300, MD09G1256600, MD10G1115300, MD10G1216900, MD11G1259400, MD13G1214000, MD13G1268800, MD15G1091000, MD15G1190900, MD15G1195500, MD15G1304800, MD16G1219000, MD17G1077700, MD17G1097700, MD17G1184200, MD01G1052400, MD01G1083300, MD02G1148900, MD03G1160100, MD04G1229600, MD06G1180200, MD07G1146600, MD08G1103900, MD09G1019100, MD11G1175100, MD11G1291100, MD14G1185300, MD15G1085100, MD15G1263800, MD15G1326000, MD17G1019700, MD17G1159200, MD17G1159300, MD17G1160200, MD17G1182200, MD01G1077100, MD04G1109800, MD07G1310100, MD08G1207000, MD10G1043800, MD13G1249600, MD15G1391200, MD15G1405400, MD17G1274500, MD01G1046200

Identifier: PWY-561
Pathway class: Generation of Precursor Metabolites and Energy
Sub-pathways: glyoxylate cycle; fatty acid β-oxidation II (peroxisome)
Linked pathways: phosphoenolpyruvate -> gluconeogenesis I
Evidence in the reference record: computational

Summary (from the reference record of this pathway):
General Information: This superpathway links the conversion of fatty acids to carbohydrates. The conversion via glyoxylate cycle has been studied primarily in oil seed plants such as castor bean, peanut, sunflower, oilseed rape and the model plant Arabidopsis thaliana where lipids rather than carbohydrates are the major seed storage reserve. In this process fatty acids are converted to soluble carbohydrates, normally sucrose, which is subsequently translocated from lipid storage cells such as seed endosperm to growing seedlings. In some oilseed plants, such as Arabidopsis, which store lipids mainly in cotyledons of embryo instead of in endosperms, the conversion of lipids to sucrose for translocation is less significant. Some evidence suggests that stored lipids are involved in respiration by filling in the TCA cycle with intermediate products of the glyoxylate cycle [PMID 11173291]. At the onset of seed germination, lipids are broken down to fatty acids in the lipid bodies. The derived fatty acids then enter the glyoxysomes, which are specialized form of peroxisomes only present temporarily during seed germination. Within the glyoxysomes, fatty acids are broken down to Acetyl-CoA through fatty acid β-oxidation II (core pathway). Acetyl-CoA then enters the glyoxylate cycle. The net result of the glyoxylate cycle is the conversion of two molecules of acetyl-CoA to one succinate molecule. Succinate is believed to diffuse out of the glyoxysome and is converted to malate in the mitochondrion by sharing some same reactions of the TCA cycle. In the cytosol, malate is further converted to oxaloacetate and enters the gluconeogenesis pathway to produce glucose and ultimately sucrose.
